Phenylalanine, tyrosine and tryptophan biosynthesis - Xiphias gladius (swordfish)
KEGG pathway xgl00400
Organism: Xiphias gladius (swordfish) (Eukaryotes > Animals > Fishes > other Teleostei)
Genes are placed on KEGG's reference pathway by orthology. The organism may not use every step.
Class: Metabolism > Amino acid metabolism

[Reactions]
- Phenylpyruvate <=> L-Phenylalanine. L-Phenylalanine + 2-Oxoglutarate <=> Phenylpyruvate + L-Glutamate (R00694, EC 2.6.1.1, 2.6.1.5). Catalysed by tyrosine aminotransferase: tat (120793390); aspartate aminotransferase, cytoplasmic: got1 (120796870), 120800162, got1l1 (120804963); aspartate aminotransferase, mitochondrial: got2b (120792123).
- 3-(4-Hydroxyphenyl)pyruvate <=> L-Tyrosine. L-Tyrosine + 2-Oxoglutarate <=> 3-(4-Hydroxyphenyl)pyruvate + L-Glutamate (R00734, EC 2.6.1.1, 2.6.1.5). Catalysed by tyrosine aminotransferase: tat; aspartate aminotransferase, cytoplasmic: got1, 120800162, got1l1; aspartate aminotransferase, mitochondrial: got2b.
- L-Phenylalanine => Phenylpyruvate. L-Phenylalanine + H2O + Oxygen <=> Phenylpyruvate + Ammonia + Hydrogen peroxide (R00689, EC 1.4.3.2). Catalysed by L-amino-acid oxidase: il4i1 (120792272), 120797257.
- L-Phenylalanine => L-Tyrosine. Tetrahydrobiopterin + L-Phenylalanine + Oxygen <=> Dihydrobiopterin + L-Tyrosine + H2O (R01795, EC 1.14.16.1). Catalysed by phenylalanine-4-hydroxylase: pah (120799018).
- L-Tyrosine => 3-(4-Hydroxyphenyl)pyruvate. L-Tyrosine + H2O + Oxygen <=> 3-(4-Hydroxyphenyl)pyruvate + Ammonia + Hydrogen peroxide (R00729, EC 1.4.3.2). Catalysed by L-amino-acid oxidase: il4i1, 120797257.
